EMBL GEMs Jannaschia seosinensis CECT 7799: Valine, leucine and isoleucine degradation
Organism: Jannaschia seosinensis CECT 7799
3 reactions and 2 genes.
The model file names no subsystems; reactions are grouped by the subsystem or pathway that their identifiers have in BiGG, VMH, KEGG or MetaCyc, so a group may be only a fragment of its pathway.

1. 2 Methylprop 2 enoyl CoA  2 Methylbut 2 enoyl CoA (ECOAH9ir), EC 4.2.1.17
   H2O + Trans-2-Methylbut-2-enoyl-CoA <=> (S)-3-Hydroxy-2-methylbutyryl-CoA  (cytosol)
   Genes: WP_055663236.1

2. 3 hydroxyacyl CoA dehydrogenase  2 Methylacetoacetyl CoA (HACD9), EC 1.1.1.35
   NAD+ + (S)-3-Hydroxy-2-methylbutyryl-CoA <=> H+ + NADH + 2-Methyl-3-acetoacetyl-CoA  (cytosol)

3. 2-Methylacetyl-CoA thiolase (MACCOAT), EC 2.3.1.9
   CoA + 2-Methyl-3-acetoacetyl-CoA => Acetyl-CoA + Propanoyl-CoA  (cytosol)
   Genes: WP_055662665.1